# Peroxisome - Enterococcus avium
KEGG pathway eav04146
Organism: Enterococcus avium (Prokaryotes > Bacteria > Bacilli > Enterococcus)
Genes are placed on KEGG's reference pathway by orthology. The organism may not use every step.
Class: Cellular Processes > Transport and catabolism

Peroxisomes are essential organelles that play a key role in redox signalling and lipid homeostasis. They contribute to many crucial metabolic processes such as fatty acid oxidation, biosynthesis of ether lipids and free radical detoxification. The biogenesis of peroxisomes starts with the early peroxins PEX3, PEX16 and PEX19 and proceeds via several steps. The import of membrane proteins into peroxisomes needs PEX19 for recognition, targeting and insertion via docking at PEX3. Matrix proteins in the cytosol are recognized by peroxisomal targeting signals (PTS) and transported to the docking complex at the peroxisomal membrane. Peroxisomes' deficiencies lead to severe and often fatal inherited peroxisomal disorders (PD). PDs are usually classified in two groups. The first group is disorders of peroxisome biogenesis which include Zellweger syndrome, and the second group is single peroxisomal enzyme deficiencies.

Genes:
* EH197_03455: FAD-binding oxidoreductase [K00803; EC 2.5.1.26]
* mvk (EH197_08390): mevalonate kinase [K00869; EC 2.7.1.36]
* EH197_17185: NADP-dependent isocitrate dehydrogenase [K00031; EC 1.1.1.42]
* EH197_18745: superoxide dismutase [K04564; EC 1.15.1.1]
